Organism: Mus musculus (translated from human by orthology)
Evidence: text mining, prediction, high-throughput screens or automatic expansion of pathway diagrams; not curated as such by hand

Text-mined or predicted regulation:
- Prkdc (DNA-dependent protein kinase catalytic subunit) acts on [this gene product] [REACH, RLIMS-P, Sparser; PMID 19656952, 25999341]
- Eif2ak3 acts on [this gene product] [REACH; PMID 26435271]
- Fgf2 (Fibroblast growth factor 2) acts on [this gene product] [REACH; PMID 25324306]
- Rps6ka2 (Ribosomal protein S6 kinase alpha-2) acts on [this gene product] [Sparser; PMID 33912591]
- Vrk1 (Serine/threonine-protein kinase VRK1) acts on [this gene product] [REACH; PMID 25999341]
- E2f4 (Transcription factor E2F4) regulates transcription of [this gene product] [HTRIdb, PAZAR, DoRothEA confidence D; PMID 17531812]
- Fos (Protein c-Fos) regulates transcription of [this gene product] [ENCODE-proximal, PAZAR, DoRothEA confidence D; PMID 20139302]
- Transcription factors without a cited paper, each regulates transcription of [this gene product]: Atf2, Cebpz, E2f1, Pax6, Six2, Smad5, Sp2, Sp4, Stat5a [ReMap, DoRothEA confidence D]; Bcl3, Bclaf1, Ep300, Gtf2b, Gtf2f1, Max, Nfyb, Nrf1, Smarca4, Sp1, Taf7, Tbp, Yy1 [ENCODE-proximal]; Ctcf, Hnf4a, Mitf [PAZAR, DoRothEA confidence D]; Irf3 [ENCODE-proximal, ReMap, DoRothEA confidence D]; Nfic [RegNetwork, TRED, DoRothEA confidence D]; Nfya [ENCODE-proximal, JASPAR, ReMap, DoRothEA confidence C]; Vdr [PAZAR, ReMap, DoRothEA confidence B]

Target: Hnrnpa1
Identifier: Q5EBP8